23S rRNA modification in Aquirufa nivalisilvae HME7025

Genome GCF_003143535.1 (Bacteroidota); 3 of 12 orthologous groups present.

- RlmK, 23S rRNA G2069 N7-methylase RlmK or C1962 C5-methylase RlmI (COG1092; EC 2.1.1.264): HME7025_RS06370 (WP_317046251.1, 393 aa), HME7025_RS07490 (WP_226998191.1, 301 aa)
  guanosine(2069) in 23S rRNA + S-adenosyl-L-methionine = N(2)-methylguanosine(2069) in 23S rRNA + S-adenosyl-L-homocysteine + H(+)
- RlmN, 23S rRNA A2503 and tRNA A37 adenine C2-methylase RlmN (COG0820; EC 2.1.1.192): HME7025_RS12215 (WP_109324437.1, 353 aa)
  (1) adenosine(2503) in 23S rRNA + 2 reduced [2Fe-2S]-[ferredoxin] + 2 S-adenosyl-L-methionine = 2-methyladenosine(2503) in 23S rRNA + 5'-deoxyadenosine + L-methionine + 2 oxidized [2Fe-2S]-[ferredoxin] + S-adenosyl-L-homocysteine. (2) adenosine(37) in tRNA + 2 reduced [2Fe-2S]-[ferredoxin] + 2 S-adenosyl-L-methionine = 2-methyladenosine(37) in tRNA + 5'-deoxyadenosine + L-methionine + 2 oxidized [2Fe-2S]-[ferredoxin] + S-adenosyl-L-homocysteine
- RluA, 23S rRNA- or tRNA-specific pseudouridine synthase RluA (COG0564; EC 5.4.99.28;EC 5.4.99.29): HME7025_RS06910 (WP_109322933.1, 347 aa), HME7025_RS10385 (WP_109323701.1, 238 aa), HME7025_RS11470 (WP_109324127.1, 243 aa)
  uridine(32) in tRNA = pseudouridine(32) in tRNA; uridine(746) in 23S rRNA = pseudouridine(746) in 23S rRNA
Not found in this genome: RlmE (COG0293), RlmF (COG3129), RlmH (COG1576), RlmJ (COG2961), RlmL (COG0116), RlmM (COG2933), RlhA (COG0826), MrnC (COG1939), YhaM (COG3481)
